Organism: Halomonas elongata DSM 2581. Proteins placed by automatic annotation (unreviewed entries).

Sub-pathway: acetoacetate and fumarate from L-phenylalanine
Step 1 of 6: phenylalanine 4-monooxygenase (EC 1.14.16.1). Genes: phhA (HELO_2254, E1VB77)
  (6R)-L-erythro-5,6,7,8-tetrahydrobiopterin + L-phenylalanine + O2 = (4aS,6R)-4a-hydroxy-L-erythro-5,6,7,8-tetrahydrobiopterin + L-tyrosine [RHEA:20273]
Step 4 of 6: homogentisate 1,2-dioxygenase (EC 1.13.11.5). Genes: hmgA (HELO_1068, E1V4B4)
  homogentisate + O2 = 4-maleylacetoacetate + H(+) [RHEA:15449]

Pathway: L-phenylalanine degradation (amino-acid degradation) in Halomonas elongata DSM 2581.
